A KEGG organism pathway
Organism: Panthera leo (lion) (Eukaryotes > Animals > Mammals > Carnivora)
Projected from a reference pathway through KEGG orthologs, so not all of it need apply to this organism.

[Reaction sequence 1]
1) Propanoyl-CoA => (S)-Methylmalonyl-CoA. ATP + Propanoyl-CoA + HCO3- <=> ADP + Orthophosphate + (S)-Methylmalonyl-CoA (R01859, EC 6.4.1.3). Catalysed by propionyl-CoA carboxylase alpha subunit: PCCA (122214501); propionyl-CoA carboxylase beta subunit: PCCB (122230021).
2) (S)-Methylmalonyl-CoA <=> (R)-Methylmalonyl-CoA. (R)-Methylmalonyl-CoA <=> (S)-Methylmalonyl-CoA (R02765, EC 5.1.99.1). Catalysed by methylmalonyl-CoA/ethylmalonyl-CoA epimerase: MCEE (122221707).
3) (R)-Methylmalonyl-CoA <=> Succinyl-CoA (R00833, EC 5.4.99.2). Catalysed by methylmalonyl-CoA mutase: MMUT (122220002).

[Reaction sequence 2 (genes listed for only part of it)]
1) Propanoyl-CoA <=> Propenoyl-CoA. Electron-transferring flavoprotein + Propanoyl-CoA <=> Reduced electron-transferring flavoprotein + Propenoyl-CoA (R04432, EC 1.3.8.1). Catalysed by butyryl-CoA dehydrogenase: ACADS (122203657). Alternatively: Propanoyl-CoA + Oxygen <=> Propenoyl-CoA + Hydrogen peroxide (R12356, EC 1.3.3.6). Catalysed by acyl-CoA oxidase: ACOX1 (122207307), ACOX3 (122218662).
2) Propenoyl-CoA <=> 3-Hydroxypropionyl-CoA. 3-Hydroxypropionyl-CoA <=> Propenoyl-CoA + H2O (R03045, EC 4.2.1.17). Catalysed by enoyl-CoA hydratase: ECHS1 (122202570); enoyl-CoA hydratase / 3-hydroxyacyl-CoA dehydrogenase / 3,2-trans-enoyl-CoA isomerase: EHHADH (122198473); enoyl-CoA hydratase / long-chain 3-hydroxyacyl-CoA dehydrogenase: HADHA (122216536).
3) 3-Hydroxypropionyl-CoA => 3-Hydroxypropanoate. 3-Hydroxypropanoate + CoA <=> 3-Hydroxypropionyl-CoA + H2O (R03158, EC 3.1.2.4). Catalysed by 3-hydroxyisobutyryl-CoA hydrolase: HIBCH (122226388).
4) 3-Hydroxypropanoate <=> 3-Oxopropanoate. Reaction R01608. No gene is listed for this step.
5) 3-Oxopropanoate => Acetyl-CoA. 3-Oxopropanoate + CoA + NAD+ <=> Acetyl-CoA + CO2 + NADH + H+ (R00705, EC 1.2.1.18, 1.2.1.27). Catalysed by malonate-semialdehyde dehydrogenase (acetylating) / methylmalonate-semialdehyde dehydrogenase: ALDH6A1 (122222928). Alternatively: 3-Oxopropanoate + CoA + NADP+ <=> Acetyl-CoA + CO2 + NADPH + H+ (R00706, EC 1.2.1.18). Catalysed by malonate-semialdehyde dehydrogenase (acetylating) / methylmalonate-semialdehyde dehydrogenase: ALDH6A1.

[Further reactions]
  Propanoyl-CoA <=> Propionyladenylate. Propionyladenylate + CoA <=> AMP + Propanoyl-CoA (R00926, EC 6.2.1.1, 6.2.1.17). Catalysed by acetyl-CoA synthetase: ACSS2 (122215627), ACSS1 (122215886); propionyl-CoA synthetase: ACSS3 (122224868).
  Propionyladenylate <=> Propanoate. ATP + Propanoate <=> Diphosphate + Propionyladenylate (R01354, EC 6.2.1.1, 6.2.1.17). Catalysed by acetyl-CoA synthetase: ACSS2, ACSS1; propionyl-CoA synthetase: ACSS3.
  Thiamin diphosphate + 2-Oxobutanoate => 2-(alpha-Hydroxypropyl)thiamine diphosphate. 2-Oxobutanoate + Thiamin diphosphate <=> 2-(alpha-Hydroxypropyl)thiamine diphosphate + CO2 (R10996, EC 1.2.4.4). Catalysed by 2-oxoisovalerate dehydrogenase E1 component subunit alpha: BCKDHA (122207603); 2-oxoisovalerate dehydrogenase E1 component subunit beta: BCKDHB (122220123).
  2-(alpha-Hydroxypropyl)thiamine diphosphate + Enzyme N6-(lipoyl)lysine <=> Enzyme N6-(S-propyldihydrolipoyl)lysine + Thiamin diphosphate (R10997, EC 1.2.4.4). Catalysed by 2-oxoisovalerate dehydrogenase E1 component subunit alpha: BCKDHA; 2-oxoisovalerate dehydrogenase E1 component subunit beta: BCKDHB.
  Enzyme N6-(S-propyldihydrolipoyl)lysine => Enzyme N6-(dihydrolipoyl)lysine + Propanoyl-CoA. Propanoyl-CoA + Enzyme N6-(dihydrolipoyl)lysine <=> CoA + Enzyme N6-(S-propyldihydrolipoyl)lysine (R10998, EC 2.3.1.168). Catalysed by 2-oxoisovalerate dehydrogenase E2 component (dihydrolipoyl transacylase): DBT (122228138).
  Enzyme N6-(dihydrolipoyl)lysine => Enzyme N6-(lipoyl)lysine. Enzyme N6-(dihydrolipoyl)lysine + NAD+ <=> Enzyme N6-(lipoyl)lysine + NADH + H+ (R07618, EC 1.8.1.4). Catalysed by dihydrolipoyl dehydrogenase: DLD (122206182).
  beta-Alanine <=> 3-Oxopropanoate. beta-Alanine + 2-Oxoglutarate <=> 3-Oxopropanoate + L-Glutamate (R00908, EC 2.6.1.19). Catalysed by 4-aminobutyrate aminotransferase / (S)-3-amino-2-methylpropionate transaminase: ABAT (122210338).
  Acetyl-CoA => Malonyl-CoA. ATP + Acetyl-CoA + HCO3- <=> ADP + Orthophosphate + Malonyl-CoA (R00742, EC 6.4.1.2). Catalysed by acetyl-CoA carboxylase / biotin carboxylase 2: ACACB (122203074); acetyl-CoA carboxylase / biotin carboxylase 1: ACACA (122207253).
  Malonyl-CoA => Acetyl-CoA. Malonyl-CoA <=> Acetyl-CoA + CO2 (R00233, EC 4.1.1.9). Catalysed by malonyl-CoA decarboxylase: MLYCD (122208083).
  (S)-Methylmalonyl-CoA => Propanoyl-CoA. (S)-Methylmalonyl-CoA <=> Propanoyl-CoA + CO2 (R00923, EC 4.1.1.-). Catalysed by ethylmalonyl-CoA/methylmalonyl-CoA decarboxylase: ECHDC1 (122220367).
  (S)-Methylmalonate semialdehyde => Propanoyl-CoA. (S)-Methylmalonate semialdehyde + CoA + NAD+ <=> Propanoyl-CoA + CO2 + NADH + H+ (R00935, EC 1.2.1.27). Catalysed by malonate-semialdehyde dehydrogenase (acetylating) / methylmalonate-semialdehyde dehydrogenase: ALDH6A1.
  Succinate <=> Succinyl-CoA. GTP + Succinate + CoA <=> GDP + Orthophosphate + Succinyl-CoA (R00432, EC 6.2.1.4). Catalysed by succinyl-CoA synthetase alpha subunit: SUCLG1 (122216258); succinyl-CoA synthetase beta subunit: SUCLA2 (122207276), SUCLG2 (122214543).
  2-Hydroxybutanoic acid <=> 2-Oxobutanoate. 2-Hydroxybutanoic acid + NAD+ <=> 2-Oxobutanoate + NADH + H+ (R01000, EC 1.1.1.27). Catalysed by L-lactate dehydrogenase: 122199973, 122210659.

This pathway is Propanoate metabolism - Panthera leo (lion).
KEGG pathway plez00640
Class: Metabolism > Carbohydrate metabolism

[Modules complete in this genome]
  Propanoyl-CoA metabolism, propanoyl-CoA => succinyl-CoA (M00741)
